Riboflavin metabolism - Pseudogemmobacter blasticus
KEGG pathway rbl00740
Organism: Pseudogemmobacter blasticus (Prokaryotes > Bacteria > Alphaproteobacteria > Pseudogemmobacter)
The steps and any description are KEGG's general ones. This genome's genes are matched to them by orthology.
Class: Metabolism > Metabolism of cofactors and vitamins

Riboflavin biosynthesis, plants and bacteria, GTP => riboflavin/FMN/FAD (module M00125, partly present):
(1) GTP => 2,5-Diamino-6-(5-phospho-D-ribosylamino)pyrimidin-4(3H)-one. GTP + 4 H2O <=> Formate + 2,5-Diamino-6-(5-phospho-D-ribosylamino)pyrimidin-4(3H)-one + 2 Orthophosphate (R00425, EC 3.5.4.25). Catalysed by GTP cyclohydrolase II: B6K69_09725; 3,4-dihydroxy 2-butanone 4-phosphate synthase / GTP cyclohydrolase II: B6K69_16695.
(2) 2,5-Diamino-6-(5-phospho-D-ribosylamino)pyrimidin-4(3H)-one => 5-Amino-6-(5'-phosphoribosylamino)uracil. 2,5-Diamino-6-(5-phospho-D-ribosylamino)pyrimidin-4(3H)-one + H2O <=> 5-Amino-6-(5'-phosphoribosylamino)uracil + Ammonia (R03459, EC 3.5.4.26). Catalysed by diaminohydroxyphosphoribosylaminopyrimidine deaminase / 5-amino-6-(5-phosphoribosylamino)uracil reductase: B6K69_17055.
(3) 5-Amino-6-(5'-phosphoribosylamino)uracil => 5-Amino-6-(5'-phospho-D-ribitylamino)uracil. 5-Amino-6-(5'-phospho-D-ribitylamino)uracil + NADP+ <=> 5-Amino-6-(5'-phosphoribosylamino)uracil + NADPH + H+ (R03458, EC 1.1.1.193). Catalysed by diaminohydroxyphosphoribosylaminopyrimidine deaminase / 5-amino-6-(5-phosphoribosylamino)uracil reductase: B6K69_17055.
(4) 5-Amino-6-(5'-phospho-D-ribitylamino)uracil => 5-Amino-6-(1-D-ribitylamino)uracil. Reaction R07280. No gene is listed for this step.
(5) New starting compound: D-Ribulose 5-phosphate => L-3,4-Dihydroxybutan-2-one 4-phosphate. D-Ribulose 5-phosphate <=> L-3,4-Dihydroxybutan-2-one 4-phosphate + Formate (R07281, EC 4.1.99.12). Catalysed by 3,4-dihydroxy 2-butanone 4-phosphate synthase / GTP cyclohydrolase II: B6K69_16695.
(6) 5-Amino-6-(1-D-ribitylamino)uracil + L-3,4-Dihydroxybutan-2-one 4-phosphate => 6,7-Dimethyl-8-(D-ribityl)lumazine. 5-Amino-6-(1-D-ribitylamino)uracil + L-3,4-Dihydroxybutan-2-one 4-phosphate <=> 6,7-Dimethyl-8-(D-ribityl)lumazine + 2 H2O + Orthophosphate (R04457, EC 2.5.1.78). Catalysed by 6,7-dimethyl-8-ribityllumazine synthase: B6K69_16690.
(7) 6,7-Dimethyl-8-(D-ribityl)lumazine => Riboflavin. 2 6,7-Dimethyl-8-(D-ribityl)lumazine <=> Riboflavin + 5-Amino-6-(1-D-ribitylamino)uracil (R00066, EC 2.5.1.9). Catalysed by riboflavin synthase: B6K69_16635.
(8) Riboflavin => FMN. ATP + Riboflavin <=> ADP + FMN (R00549, EC 2.7.1.26). Catalysed by riboflavin kinase / FMN adenylyltransferase: B6K69_14595.
(9) FMN => FAD. ATP + FMN <=> Diphosphate + FAD (R00161, EC 2.7.7.2). Catalysed by riboflavin kinase / FMN adenylyltransferase: B6K69_14595.

Further reactions:
* Reduced FMN => Dimethylbenzimidazole. Reduced FMN + Oxygen <=> Dimethylbenzimidazole + D-Erythrose 4-phosphate + H2O (R09083, EC 1.13.11.79). Catalysed by 5,6-dimethylbenzimidazole synthase: B6K69_04465.
* Dimethylallyl phosphate + Reduced FMN => Prenylated FMNH2. Dimethylallyl phosphate + Reduced FMN <=> Prenylated FMNH2 + Orthophosphate (R11225, EC 2.5.1.129). Catalysed by flavin prenyltransferase: B6K69_04810.

Compounds on the reference map, across all species:
FAD; GTP; FMN; D-Ribulose 5-phosphate; Dimethylallyl diphosphate; Riboflavin; Ribitol; Reduced riboflavin; 5-Amino-6-(5'-phosphoribosylamino)uracil; 2,5-Diamino-6-(5-phospho-D-ribosylamino)pyrimidin-4(3H)-one; FADH2; Prenol; Lumichrome; Reduced FMN; Dimethylbenzimidazole; 6,7-Dimethyl-8-(D-ribityl)lumazine; 5-Amino-6-(5'-phospho-D-ribitylamino)uracil; 5-Amino-6-(1-D-ribitylamino)uracil; 7-Hydroxy-6-methyl-8-ribityllumazine; L-3,4-Dihydroxybutan-2-one 4-phosphate; 2-Amino-5-formylamino-6-(5-phospho-D-ribosylamino)pyrimidin-4(3H)-one; 2,5-Diamino-6-(5-phospho-D-ribitylamino)pyrimidin-4(3H)-one; Dimethylallyl phosphate; Prenylated FMNH2

Related pathways:
* Pentose phosphate pathway; Pentose and glucuronate interconversions; Purine metabolism; Porphyrin metabolism; Terpenoid backbone biosynthesis
